EMBL GEMs Psychroflexus salarius DSM 25661: Citric Acid Cycle
Organism: Psychroflexus salarius DSM 25661
8 reactions and 9 genes.
The model file names no subsystems; reactions are grouped by the subsystem or pathway that their identifiers have in BiGG, VMH, KEGG or MetaCyc, so a group may be only a fragment of its pathway.

1. Oxoglutarate dehydrogenase (dihydrolipoamide S-succinyltransferase), EC 2.3.1.61
   CoA + S Succinyldihydrolipoamide -> Succinyl-CoA + Dihydrolipoamide  (cytosol)
   Genes: WP_073193583.1

2. Succinyl-CoA synthetase (ADP-forming), EC 6.2.1.5
   ATP + CoA + Succinate <-> ADP + Phosphate + Succinyl-CoA  (cytosol)
   Genes: WP_073190636.1 and WP_073192118.1

3. Fumarase, EC 4.2.1.2
   Fumarate + H2O <-> L-Malate  (cytosol)
   Genes: WP_073191593.1

4. Malate dehydrogenase, EC 1.1.1.37
   L-Malate + NAD+ <-> H+ + NADH + Oxaloacetate  (cytosol)
   Genes: WP_073193281.1

5. Citrate synthase, EC 2.3.3.3
   Acetyl-CoA + H2O + Oxaloacetate -> Citrate + CoA + H+  (cytosol)
   Genes: WP_073192286.1

6. Aconitase, EC 4.2.1.3
   Citrate <-> Isocitrate  (cytosol)
   Genes: WP_073192043.1

7. Isocitrate dehydrogenase (NADP), EC 1.1.1.42
   Isocitrate + NADP+ <-> 2-Oxoglutarate + CO2 + NADPH  (cytosol)
   Genes: WP_073193092.1

8. 2 oxoglutarate decarboxylase, EC 4.1.1.71
   2-Oxoglutarate + H+ -> CO2 + Succinic semialdehyde  (cytosol)
   Genes: WP_073191663.1